Organism: Paenibacillus curdlanolyticus YK9. Proteins placed by automatic annotation (unreviewed entries).

Sub-pathway: glutaryl-CoA from L-lysine
Step 6 of 6: dihydrolipoyllysine-residue succinyltransferase (EC 2.3.1.61). Genes: PaecuDRAFT_3166 (E0IBX7)
  N(6)-[(R)-dihydrolipoyl]-L-lysyl-[protein] + succinyl-CoA = N(6)-[(R)-S(8)-succinyldihydrolipoyl]-L-lysyl-[protein] + CoA [RHEA:15213]

Pathway: L-lysine degradation via saccharopine pathway (amino-acid degradation) in Paenibacillus curdlanolyticus YK9.
